Pathway: Glycolysis / Gluconeogenesis - Pristimantibacillus lignocellulolyticus
KEGG pathway plig00010
Organism: Pristimantibacillus lignocellulolyticus (Prokaryotes > Bacteria > Bacilli > Pristimantibacillus)
Derived from the reference map by orthology, which does not show that the pathway is active here.
Class: Metabolism > Carbohydrate metabolism

Glycolysis is the process of converting glucose into pyruvate and generating small amounts of ATP (energy) and NADH (reducing power). It is a central pathway that produces important precursor metabolites: six-carbon compounds of glucose-6P and fructose-6P and three-carbon compounds of glycerone-P, glyceraldehyde-3P, glycerate-3P, phosphoenolpyruvate, and pyruvate. Acetyl-CoA, another important precursor metabolite, is produced by oxidative decarboxylation of pyruvate. When the enzyme genes of this pathway are examined in completely sequenced genomes, the reaction steps of three-carbon compounds from glycerone-P to pyruvate form a conserved core module, which is found in almost all organisms and which sometimes contains operon structures in bacterial genomes. Gluconeogenesis is a synthesis pathway of glucose from noncarbohydrate precursors. It is essentially a reversal of glycolysis with minor variations of alternative paths.

Glycolysis (Embden-Meyerhof pathway), glucose => pyruvate (module M00001, complete in this genome)
(1) alpha-D-Glucose => alpha-D-Glucose 6-phosphate. ATP + alpha-D-Glucose <=> ADP + alpha-D-Glucose 6-phosphate (R01786, EC 2.7.1.2). Catalysed by glucokinase: NAG76_04430, NAG76_11195, NAG76_11245.
(2) alpha-D-Glucose 6-phosphate <=> D-Fructose 6-phosphate (R13199, EC 5.3.1.9). Catalysed by glucose-6-phosphate isomerase: NAG76_12930.
(3) D-Fructose 6-phosphate => D-Fructose 1,6-bisphosphate. ATP + D-Fructose 6-phosphate <=> ADP + D-Fructose 1,6-bisphosphate (R00756, EC 2.7.1.11). Catalysed by 6-phosphofructokinase 1: pfkA (NAG76_21695).
(4) D-Fructose 1,6-bisphosphate <=> Glycerone phosphate + D-Glyceraldehyde 3-phosphate (R01068, EC 4.1.2.13). Catalysed by fructose-bisphosphate aldolase, class II: NAG76_05085.
(5) Glycerone phosphate <=> D-Glyceraldehyde 3-phosphate. D-Glyceraldehyde 3-phosphate <=> Glycerone phosphate (R01015, EC 5.3.1.1). Catalysed by triosephosphate isomerase (TIM): tpiA (NAG76_04370).
(6) D-Glyceraldehyde 3-phosphate <=> 3-Phospho-D-glyceroyl phosphate. D-Glyceraldehyde 3-phosphate + Orthophosphate + NAD+ <=> 3-Phospho-D-glyceroyl phosphate + NADH + H+ (R01061, EC 1.2.1.12). Catalysed by glyceraldehyde 3-phosphate dehydrogenase (phosphorylating): gap (NAG76_04380).
(7) 3-Phospho-D-glyceroyl phosphate <=> 3-Phospho-D-glycerate. ATP + 3-Phospho-D-glycerate <=> ADP + 3-Phospho-D-glyceroyl phosphate (R01512, EC 2.7.2.3). Catalysed by phosphoglycerate kinase: NAG76_04375.
(8) 3-Phospho-D-glycerate <=> 2-Phospho-D-glycerate. 2-Phospho-D-glycerate <=> 3-Phospho-D-glycerate (R01518, EC 5.4.2.11, 5.4.2.12). Catalysed by 2,3-bisphosphoglycerate-dependent phosphoglycerate mutase: NAG76_09385, NAG76_18605; 2,3-bisphosphoglycerate-independent phosphoglycerate mutase: gpmI (NAG76_04365).
(9) 2-Phospho-D-glycerate <=> Phosphoenolpyruvate. 2-Phospho-D-glycerate <=> Phosphoenolpyruvate + H2O (R00658, EC 4.2.1.11). Catalysed by enolase 1/2/3: eno (NAG76_04360).
(10) Phosphoenolpyruvate => Pyruvate. ATP + Pyruvate <=> ADP + Phosphoenolpyruvate (R00200, EC 2.7.1.40). Catalysed by pyruvate kinase: pyk (NAG76_13385), pyk (NAG76_18840).

Pyruvate oxidation, pyruvate => acetyl-CoA (module M00307, complete in this genome)
(1) Pyruvate + Thiamin diphosphate => 2-(alpha-Hydroxyethyl)thiamine diphosphate. Pyruvate + Thiamin diphosphate <=> 2-(alpha-Hydroxyethyl)thiamine diphosphate + CO2 (R00014, EC 1.2.4.1). Catalysed by pyruvate dehydrogenase E1 component subunit alpha: pdhA (NAG76_19165); pyruvate dehydrogenase E1 component subunit beta: NAG76_19160.
(2) 2-(alpha-Hydroxyethyl)thiamine diphosphate + Enzyme N6-(lipoyl)lysine <=> [Dihydrolipoyllysine-residue acetyltransferase] S-acetyldihydrolipoyllysine + Thiamin diphosphate (R03270, EC 1.2.4.1). Catalysed by pyruvate dehydrogenase E1 component subunit alpha: pdhA; pyruvate dehydrogenase E1 component subunit beta: NAG76_19160.
(3) [Dihydrolipoyllysine-residue acetyltransferase] S-acetyldihydrolipoyllysine <=> Acetyl-CoA + Enzyme N6-(dihydrolipoyl)lysine. Acetyl-CoA + Enzyme N6-(dihydrolipoyl)lysine <=> CoA + [Dihydrolipoyllysine-residue acetyltransferase] S-acetyldihydrolipoyllysine (R02569, EC 2.3.1.12). Catalysed by pyruvate dehydrogenase E2 component (dihydrolipoyllysine-residue acetyltransferase): NAG76_19155.
  Alternative to steps 1-3: Pyruvate => Acetyl-CoA. Pyruvate + CoA + NAD+ <=> Acetyl-CoA + CO2 + NADH + H+ (R00209, EC 1.2.1.104). Catalysed by pyruvate dehydrogenase E1 component subunit alpha: pdhA; pyruvate dehydrogenase E1 component subunit beta: NAG76_19160; dihydrolipoyl dehydrogenase: lpdA (NAG76_19150), lpdA (NAG76_20605); pyruvate dehydrogenase E2 component (dihydrolipoyllysine-residue acetyltransferase): NAG76_19155.
(4) Enzyme N6-(dihydrolipoyl)lysine <=> Enzyme N6-(lipoyl)lysine. Enzyme N6-(dihydrolipoyl)lysine + NAD+ <=> Enzyme N6-(lipoyl)lysine + NADH + H+ (R07618, EC 1.8.1.4). Catalysed by dihydrolipoyl dehydrogenase: lpdA.

Further reactions
  D-Fructose 1,6-bisphosphate => D-Fructose 6-phosphate. D-Fructose 1,6-bisphosphate + H2O <=> D-Fructose 6-phosphate + Orthophosphate (R00762, EC 3.1.3.11). Catalysed by fructose-1,6-bisphosphatase II: glpX (NAG76_09445).
  alpha-D-Glucose <=> beta-D-Glucose (R01602, EC 5.1.3.3). Catalysed by aldose 1-epimerase: NAG76_01250.
  beta-D-Glucose => beta-D-Glucose 6-phosphate. ATP + beta-D-Glucose <=> ADP + beta-D-Glucose 6-phosphate (R01600, EC 2.7.1.2). Catalysed by glucokinase: NAG76_04430, NAG76_11195, NAG76_11245.
  alpha-D-Glucose 6-phosphate <=> beta-D-Glucose 6-phosphate (R02739, EC 5.3.1.9). Catalysed by glucose-6-phosphate isomerase: NAG76_12930.
  alpha-D-Glucose 6-phosphate <=> beta-D-Fructose 6-phosphate (R02740, EC 5.3.1.9). Catalysed by glucose-6-phosphate isomerase: NAG76_12930.
  Acetate => Acetyl-CoA. ATP + Acetate + CoA <=> AMP + Diphosphate + Acetyl-CoA (R00235, EC 6.2.1.1). Catalysed by acetyl-CoA synthetase: acsA (NAG76_15575).
  (S)-Lactate <=> Pyruvate. (S)-Lactate + NAD+ <=> Pyruvate + NADH + H+ (R00703, EC 1.1.1.27). Catalysed by L-lactate dehydrogenase: NAG76_04405.
  Ethanol <=> Acetaldehyde. Ethanol + NAD+ <=> Acetaldehyde + NADH + H+ (R00754, EC 1.1.1.1). Catalysed by acetaldehyde dehydrogenase / alcohol dehydrogenase: adhE (NAG76_00650).
  D-Glucose 1-phosphate <=> alpha-D-Glucose 6-phosphate (R00959, EC 5.4.2.2). Catalysed by phosphoglucomutase: NAG76_07535.
  D-Glucose => alpha-D-Glucose 6-phosphate. Protein N(pi)-phospho-L-histidine + D-Glucose <=> Protein histidine + alpha-D-Glucose 6-phosphate (R02738, EC 2.7.1.199). Catalysed by sugar PTS system EIIA component: NAG76_05645.
  Salicin => Salicin 6-phosphate. Protein N(pi)-phospho-L-histidine + Salicin <=> Protein histidine + Salicin 6-phosphate (R04394, EC 2.7.1.-). Catalysed by sugar PTS system EIIA component: NAG76_05645.
  Salicin 6-phosphate => beta-D-Glucose 6-phosphate. Salicin 6-phosphate + H2O <=> Salicyl alcohol + beta-D-Glucose 6-phosphate (R05134, EC 3.2.1.86). Catalysed by 6-phospho-beta-glucosidase: NAG76_01940.
  Arbutin => Arbutin 6-phosphate. Protein N(pi)-phospho-L-histidine + Arbutin <=> Protein histidine + Arbutin 6-phosphate (R05132, EC 2.7.1.-). Catalysed by sugar PTS system EIIA component: NAG76_05645.
  Arbutin 6-phosphate => beta-D-Glucose 6-phosphate. Arbutin 6-phosphate + H2O <=> Hydroquinone + beta-D-Glucose 6-phosphate (R05133, EC 3.2.1.86). Catalysed by 6-phospho-beta-glucosidase: NAG76_01940.

Compounds on the reference map, across all species
Pyruvate; Acetyl-CoA; D-Glucose; Acetate; Oxaloacetate; Thiamin diphosphate; Phosphoenolpyruvate; Acetaldehyde; D-Fructose 6-phosphate; D-Glucose 1-phosphate; Glycerone phosphate; D-Glyceraldehyde 3-phosphate; (S)-Lactate; 3-Phospho-D-glycerate; beta-D-Glucose; 3-Phospho-D-glyceroyl phosphate; alpha-D-Glucose; D-Fructose 1,6-bisphosphate; Ethanol; 2-Phospho-D-glycerate; alpha-D-Glucose 6-phosphate; 2,3-Bisphospho-D-glycerate; beta-D-Glucose 6-phosphate; Salicin; 2-(alpha-Hydroxyethyl)thiamine diphosphate; Arbutin; Arbutin 6-phosphate; Salicin 6-phosphate; Enzyme N6-(lipoyl)lysine; Enzyme N6-(dihydrolipoyl)lysine; [Dihydrolipoyllysine-residue acetyltransferase] S-acetyldihydrolipoyllysine

Modules complete in this genome
  Glycolysis, core module involving three-carbon compounds (M00002)
  Glycolysis (Embden-Meyerhof pathway), glucose => pyruvate (M00001)
  Pyruvate oxidation, pyruvate => acetyl-CoA (M00307)

Related pathways
  Citrate cycle (TCA cycle); Pentose phosphate pathway; Starch and sucrose metabolism; Pyruvate metabolism; Propanoate metabolism; Carbon fixation by Calvin cycle
